D-alanine biosynthesis in Saccharothrix tamanrassetensis

Class: Amino-acid biosynthesis. Proteins placed by automatic annotation (unreviewed entries).

Sub-pathway: D-alanine from L-alanine
Step 1 of 1: alanine racemase (EC 5.1.1.1). Genes: FHS29_001475 (A0A841CFW0)
  L-alanine = D-alanine [RHEA:20249]
